L-phenylalanine biosynthesis in Geodermatophilus saharensis

Class: Amino-acid biosynthesis. Proteins placed by automatic annotation (unreviewed entries).

Sub-pathway: phenylpyruvate from prephenate
Step 1 of 1: prephenate dehydratase (EC 4.2.1.51). Genes: pheA (SAMN04488107_4162, A0A239I5L7)
  prephenate + H(+) = 3-phenylpyruvate + CO2 + H2O [RHEA:21648]
